Target: ABCA5
Organism: Homo sapiens
Evidence: text mining, prediction, high-throughput screens or automatic expansion of pathway diagrams; not curated as such by hand
Identifier: Q8WWZ7
Protein name: Cholesterol transporter ABCA5

Text-mined or predicted regulation:
Transcription factors without a cited paper, each regulates transcription of ABCA5: BMAL1, BRF2, E2F7, MBD1 [ReMap, DoRothEA confidence D]; CEBPA [JASPAR, PAZAR, DoRothEA confidence C]; CTCF, E2F4, FOXA1, FOXP1, GATA2, HNF4A, RUNX1, STAT1, TFAP2C [PAZAR, DoRothEA confidence D]; E2F1 [ENCODE-proximal]; GATA3 [HOCOMOCO, PAZAR, DoRothEA confidence C]

Intercellular roles and location: intracellular, plasma membrane, receptor, transmembrane, transporter